Pathway: Naphthalene degradation - Alicyclobacillus fastidiosus
KEGG pathway afas00626
Organism: Alicyclobacillus fastidiosus (Prokaryotes > Bacteria > Bacilli > Alicyclobacillus)
Derived from the reference map by orthology, which does not show that the pathway is active here.
Class: Metabolism > Xenobiotics biodegradation and metabolism

Reactions
1-Hydroxymethylnaphthalene => 1-Naphthaldehyde. 1-Hydroxymethylnaphthalene + NAD+ <=> 1-Naphthaldehyde + NADH + H+ (R06917, EC 1.1.1.1). Catalysed by alcohol dehydrogenase: NZD89_29125; S-(hydroxymethyl)glutathione dehydrogenase / alcohol dehydrogenase: NZD89_12745.
(2-Naphthyl)methanol => 2-Naphthaldehyde. (2-Naphthyl)methanol + NAD+ <=> 2-Naphthaldehyde + NADH + H+ (R06927, EC 1.1.1.1). Catalysed by alcohol dehydrogenase: NZD89_29125; S-(hydroxymethyl)glutathione dehydrogenase / alcohol dehydrogenase: NZD89_12745.
